Organism: Arabidopsis thaliana
Source: MapMan bin assignment (MapMan store resource 532)

Genes assigned to this bin (2):
- LYK5 (Protein kinase superfamily protein)
- LYK4 (protein kinase family protein / peptidoglycan-binding LysM domain-containing protein)

MapMan bin: External stimuli response > symbiont > common symbiotic signalling pathway (CSSP) > LysM receptor kinase (NFR1/LYK3)
Identifier: 26.10.1.1
Parent bin: External stimuli response > symbiont > common symbiotic signalling pathway (CSSP)
